L-isoleucine biosynthesis in Methylophaga thiooxydans DMS010

Class: Amino-acid biosynthesis. Proteins placed by automatic annotation (unreviewed entries).

Sub-pathway: 2-oxobutanoate from L-threonine
Step 1 of 1: threonine ammonia-lyase (EC 4.3.1.19). Genes: ilvA (MDMS009_2056, C0N6U8)
  L-threonine = 2-oxobutanoate + NH4(+) [RHEA:22108]

Sub-pathway: L-isoleucine from 2-oxobutanoate
Step 1 of 4: acetolactate synthase (EC 2.2.1.6). Genes: ilvB (MDMS009_2832, C0N9N0), ilvN (MDMS009_2895, C0N9N1)
  2 pyruvate + H(+) = (2S)-2-acetolactate + CO2 [RHEA:25249]
Step 2 of 4: ketol-acid reductoisomerase (NADP(+)) (EC 1.1.1.86); ketol-acid reductoisomerase [NAD(P)(+)] (EC 1.1.1.383). Genes: ilvC (MDMS009_2815, C0N9N2)
  (2R)-2,3-dihydroxy-3-methylbutanoate + NADP(+) = (2S)-2-acetolactate + NADPH + H(+) [RHEA:22068]
  (2R,3R)-2,3-dihydroxy-3-methylpentanoate + NADP(+) = (S)-2-ethyl-2-hydroxy-3-oxobutanoate + NADPH + H(+) [RHEA:13493]
Step 3 of 4: dihydroxy-acid dehydratase (EC 4.2.1.9). Genes: ilvD (MDMS009_491, C0N2R7)
  (2R)-2,3-dihydroxy-3-methylbutanoate = 3-methyl-2-oxobutanoate + H2O [RHEA:24809]
  (2R,3R)-2,3-dihydroxy-3-methylpentanoate = (S)-3-methyl-2-oxopentanoate + H2O [RHEA:27694]
Step 4 of 4: branched-chain-amino-acid transaminase (EC 2.6.1.42). Genes: ilvE (MDMS009_486, C0N2T1)
  L-leucine + 2-oxoglutarate = 4-methyl-2-oxopentanoate + L-glutamate [RHEA:18321]
  L-valine + 2-oxoglutarate = 3-methyl-2-oxobutanoate + L-glutamate [RHEA:24813]
  L-isoleucine + 2-oxoglutarate = (S)-3-methyl-2-oxopentanoate + L-glutamate [RHEA:24801]
